Menaquinone biosynthesis in Candidatus Desulfobacillus denitrificans

Genome GCA_017347485.1 (Betaproteobacteria); 4 of 12 orthologous groups present.

- MenH, 2-succinyl-6-hydroxy-2,4-cyclohexadiene-1-carboxylate synthase (COG0596; EC 4.2.99.20): DSYM_03980 (BBO19699.1, 259 aa), DSYM_12360 (BBO20537.1, 287 aa), DSYM_12900 (BBO20591.1, 274 aa), DSYM_19260 (BBO21227.1, 256 aa), DSYM_19520 (BBO21253.1, 285 aa), DSYM_23830 (BBO21684.1, 276 aa), DSYM_24440 (BBO21745.1, 273 aa)
- MenE/FadK, O-succinylbenzoic acid-CoA ligase (COG0318; EC 6.2.1.26): DSYM_02100 (BBO19511.1, 521 aa), DSYM_04560 (BBO19757.1, 938 aa), DSYM_10440 (BBO20345.1, 557 aa), DSYM_12070 (BBO20508.1, 546 aa), DSYM_12090 (BBO20510.1, 539 aa), DSYM_13450 (BBO20646.1, 563 aa), DSYM_16390 (BBO20940.1, 503 aa), DSYM_16890 (BBO20990.1, 540 aa), DSYM_23760 (BBO21677.1, 616 aa), DSYM_28500 (BBO22151.1, 500 aa)
- FadM, 1,4-dihydroxy-2-naphthoyl-CoA hydrolase (COG0824; EC 3.1.2.28): DSYM_08570 (BBO20158.1, 157 aa), DSYM_12210 (BBO20522.1, 136 aa), DSYM_27580 (BBO22059.1, 141 aa), DSYM_29450 (BBO22246.1, 146 aa), DSYM_29460 (BBO22247.1, 138 aa), DSYM_30240 (BBO22325.1, 144 aa)
- MenA, 1,4-dihydroxy-2-naphthoate polyprenyltransferase (COG1575; EC 2.5.1.74): DSYM_28160 (BBO22117.1, 317 aa)
Not found in this genome: MenF (COG1169), MenD (COG1165), MenC (COG1441), MenB (COG0447), MqnA (COG1427), Add (COG1816), MtnN (COG0775), MqnD (COG2107)
